Pathway: Mismatch repair - Acidisarcina polymorpha
KEGG pathway abas03430
Organism: Acidisarcina polymorpha (Prokaryotes > Bacteria > Acidobacteriota > Acidisarcina)
Projected from a reference pathway through KEGG orthologs, so not all of it need apply to this organism.
Class: Genetic Information Processing > Replication and repair

DNA mismatch repair (MMR) is a highly conserved biological pathway that plays a key role in maintaining genomic stability. MMR corrects DNA mismatches generated during DNA replication, thereby preventing mutations from becoming permanent in dividing cells. MMR also suppresses homologous recombination and was recently shown to play a role in DNA damage signaling. Defects in MMR are associated with genome-wide instability, predisposition to certain types of cancer including HNPCC, resistance to certain chemotherapeutic agents, and abnormalities in meiosis and sterility in mammalian systems. The Escherichia coli MMR pathway has been extensively studied and is well characterized. In E. coli, the mismatch-activated MutS-MutL-ATP complex licenses MutH to incise the nearest unmethylated GATC sequence. UvrD and an exonuclease generate a gap. This gap is filled by pol III and DNA ligase. The GATC sites are then methylated by Dam. Several human MMR proteins have been identified based on their homology to E. coli MMR proteins. These include human homologs of MutS and MutL. Although E. coli MutS and MutL proteins are homodimers, human MutS and MutL homologs are heterodimers. The role of hemimethylated dGATC sites as a signal for strand discrimination is not conserved from E. coli to human. Human MMR is presumed to be nick-directed in vivo, and is thought to discriminate daughter and template strands using a strand-specific nick.

Genes:
ACPOL_5805: DNA mismatch repair protein MutS [K03555]
ACPOL_1192: Recombination inhibitory protein MutS2 [K07456]
ACPOL_4394: DNA mismatch repair protein MutL [K03572]
ACPOL_2403: ATP-dependent DNA helicase UvrD/PcrA [K03657; EC 5.6.2.4]
ACPOL_3557: Exodeoxyribonuclease VII large subunit [K03601; EC 3.1.11.6]
ACPOL_1686: Exodeoxyribonuclease VII small subunit [K03602; EC 3.1.11.6]
ACPOL_6071: Single-stranded-DNA-specific exonuclease RecJ [K07462; EC 3.1.-.-]
ACPOL_5958: Single-stranded DNA-binding protein [K03111]
ACPOL_6896: Single-stranded DNA-binding protein [K03111]
ACPOL_7154: Single-stranded DNA-binding protein [K03111]
ACPOL_7213: Single-stranded DNA-binding protein [K03111]
ACPOL_7233: hypothetical protein [K03111]
ACPOL_6189: Single-stranded DNA-binding protein [K03111]
ACPOL_4702: Single-stranded DNA-binding protein [K03111]
ACPOL_0508: Single-stranded DNA-binding protein [K03111]
ACPOL_4558: Single-stranded DNA-binding protein [K03111]
ACPOL_6373: Single-stranded DNA-binding protein [K03111]
ACPOL_7134: Single-stranded DNA-binding protein [K03111]
ACPOL_0867: Single-stranded DNA-binding protein [K03111]
ACPOL_2661: Single-stranded DNA-binding protein [K03111]
ACPOL_4795: Single-stranded DNA-binding protein [K03111]
ACPOL_5336: DNA polymerase III alpha subunit [K02337; EC 2.7.7.7]
ACPOL_2258: DNA polymerase III beta subunit [K02338; EC 2.7.7.7]
ACPOL_5459: DNA polymerase III subunits gamma and tau [K02343; EC 2.7.7.7]
ACPOL_4455: DNA polymerase III delta subunit [K02340; EC 2.7.7.7]
ACPOL_3269: DNA polymerase III delta prime subunit [K02341; EC 2.7.7.7]
ACPOL_2362: DNA ligase [K01972; EC 6.5.1.2]
